Organism: Dyadobacter psychrotolerans. Proteins placed by automatic annotation (unreviewed entries).

Sub-pathway: L-tryptophan from chorismate
Step 2 of 5: anthranilate phosphoribosyltransferase (EC 2.4.2.18). Genes: trpD (E0F88_31900, A0A4R5DAN2)
  N-(5-phospho-beta-D-ribosyl)anthranilate + diphosphate = 5-phospho-alpha-D-ribose 1-diphosphate + anthranilate [RHEA:11768]
Step 3 of 5: phosphoribosylanthranilate isomerase (EC 5.3.1.24). Genes: trpF (E0F88_31910, A0A4R5DET0)
  N-(5-phospho-beta-D-ribosyl)anthranilate = 1-(2-carboxyphenylamino)-1-deoxy-D-ribulose 5-phosphate [RHEA:21540]
Step 4 of 5: indole-3-glycerol-phosphate synthase (EC 4.1.1.48). Genes: trpC (E0F88_31905, A0A4R5D5U7)
  1-(2-carboxyphenylamino)-1-deoxy-D-ribulose 5-phosphate + H(+) = (1S,2R)-1-C-(indol-3-yl)glycerol 3-phosphate + CO2 + H2O [RHEA:23476]
Step 5 of 5: tryptophan synthase (EC 4.2.1.20). Genes: trpA (E0F88_31930, A0A4R5D832), trpB (E0F88_31915, A0A4R5DBE7)
  (1S,2R)-1-C-(indol-3-yl)glycerol 3-phosphate + L-serine = D-glyceraldehyde 3-phosphate + L-tryptophan + H2O [RHEA:10532]

Pathway: L-tryptophan biosynthesis (amino-acid biosynthesis) in Dyadobacter psychrotolerans.
